Coenzyme metabolism > FMN/FAD biosynthesis > riboflavin synthase (RibC)
Tripterygium wilfordii, MapMan bin assignment (PLAZA 5.0)

Identifier: 7.10.8
Parent bin: Coenzyme metabolism > FMN/FAD biosynthesis

Genes assigned to this bin (1):
- TWI75G0959
